Pathway: Non-homologous end-joining - Dermacentor albipictus (winter tick)
KEGG pathway dalb03450
Organism: Dermacentor albipictus (winter tick) (Eukaryotes > Animals > other Arthropods > Chelicerates)
Projected from a reference pathway through KEGG orthologs, so not all of it need apply to this organism.
Class: Genetic Information Processing > Replication and repair

[Genes]
Irbp (135901323): (RefSeq) ATP-dependent DNA helicase 2 subunit 1 isoform X1 [K10884]
Ku80 (139057379): (RefSeq) X-ray repair cross-complementing protein 5 isoform X1 [K10885]
Snm1 (135918881): (RefSeq) protein artemis [K10887; EC 3.1.-.-]
135898644: DNA-dependent protein kinase catalytic subunit-like isoform X1 [K06642; EC 2.7.11.1]
135902897: DNA polymerase lambda-like isoform X1 [K03512; EC 2.7.7.7, 4.2.99.-]
DNAlig4 (135920527): (RefSeq) DNA ligase 4 [K10777; EC 6.5.1.1]
139051047: uncharacterized protein [K10886]
135901162: non-homologous end-joining factor 1-like isoform X1 [K10980]
rad50 (135912543): (RefSeq) DNA repair protein RAD50 [K10866; EC 3.6.-.-]
mre11 (139048972): (RefSeq) double-strand break repair protein MRE11 [K10865]
Fen1 (135906655): (RefSeq) flap endonuclease 1-B [K04799; EC 3.1.-.-]
